Spermidine biosynthesis in Paraburkholderia sediminicola

Class: Amine and polyamine biosynthesis. Proteins placed by automatic annotation (unreviewed entries).

Sub-pathway: spermidine from putrescine
Step 1 of 1: spermidine synthase (EC 2.5.1.16). Genes: speE_3 (LMG24238_07085, A0A6J5CS86)
  S-adenosyl 3-(methylsulfanyl)propylamine + putrescine = S-methyl-5'-thioadenosine + spermidine + H(+) [RHEA:12721]
